Riboflavin metabolism - Phosphitispora sp. TUW77
KEGG pathway phos00740
Organism: Phosphitispora sp. TUW77 (Prokaryotes > Bacteria > Clostridia > Phosphitispora)
The steps and any description are KEGG's general ones. This genome's genes are matched to them by orthology.
Only part of this genome's gene assignments is listed here.
Class: Metabolism > Metabolism of cofactors and vitamins

[Reactions]
2,5-Diamino-6-(5-phospho-D-ribosylamino)pyrimidin-4(3H)-one => 5-Amino-6-(5'-phosphoribosylamino)uracil. 2,5-Diamino-6-(5-phospho-D-ribosylamino)pyrimidin-4(3H)-one + H2O <=> 5-Amino-6-(5'-phosphoribosylamino)uracil + Ammonia (R03459, EC 3.5.4.26). Catalysed by diaminohydroxyphosphoribosylaminopyrimidine deaminase / 5-amino-6-(5-phosphoribosylamino)uracil reductase: ribD (ABFY19_09740).
5-Amino-6-(5'-phosphoribosylamino)uracil => 5-Amino-6-(5'-phospho-D-ribitylamino)uracil. 5-Amino-6-(5'-phospho-D-ribitylamino)uracil + NADP+ <=> 5-Amino-6-(5'-phosphoribosylamino)uracil + NADPH + H+ (R03458, EC 1.1.1.193). Catalysed by diaminohydroxyphosphoribosylaminopyrimidine deaminase / 5-amino-6-(5-phosphoribosylamino)uracil reductase: ribD.
5-Amino-6-(1-D-ribitylamino)uracil + L-3,4-Dihydroxybutan-2-one 4-phosphate => 6,7-Dimethyl-8-(D-ribityl)lumazine. 5-Amino-6-(1-D-ribitylamino)uracil + L-3,4-Dihydroxybutan-2-one 4-phosphate <=> 6,7-Dimethyl-8-(D-ribityl)lumazine + 2 H2O + Orthophosphate (R04457, EC 2.5.1.78). Catalysed by 6,7-dimethyl-8-ribityllumazine synthase: ribE (ABFY19_09725).
